Organism: Gordonibacter pamelaeae. Proteins placed by automatic annotation (unreviewed entries).

Sub-pathway: cob(II)yrinate a,c-diamide from precorrin-2 (aerobic route)
Step 9 of 10: hydrogenobyrinic acid a,c-diamide synthase (glutamine-hydrolyzing) (EC 6.3.5.9). Genes: cobB (C1877_10600, A0A369LZS6), cobB (C1877_05530, A0A369M2L3)
  hydrogenobyrinate + 2 L-glutamine + 2 ATP + 2 H2O = hydrogenobyrinate a,c-diamide + 2 L-glutamate + 2 ADP + 2 phosphate + 2 H(+) [RHEA:12544]

Sub-pathway: cob(II)yrinate a,c-diamide from sirohydrochlorin (anaerobic route)
Step 6 of 10: cobalt-precorrin-5B (C(1))-methyltransferase (EC 2.1.1.195). Genes: cbiD (C1877_05505, A0A369M4S8)
  Co-precorrin-5B + S-adenosyl-L-methionine = Co-precorrin-6A + S-adenosyl-L-homocysteine [RHEA:26285]

Sub-pathway: adenosylcobalamin from cob(II)yrinate a,c-diamide
Step 5 of 7: adenosylcobinamide-phosphate guanylyltransferase (EC 2.7.7.62); adenosylcobinamide kinase (EC 2.7.1.156). Genes: C1877_05540 (A0A369M2A3)
  adenosylcob(III)inamide phosphate + GTP + H(+) = adenosylcob(III)inamide-GDP + diphosphate [RHEA:22712]
  adenosylcob(III)inamide + ATP = adenosylcob(III)inamide phosphate + ADP + H(+) [RHEA:15769]
  adenosylcob(III)inamide + GTP = adenosylcob(III)inamide phosphate + GDP + H(+) [RHEA:15765]
Step 7 of 7: adenosylcobinamide-GDP ribazoletransferase (EC 2.7.8.26). Genes: cobS (C1877_05545, A0A369M544)
  alpha-ribazole 5'-phosphate + adenosylcob(III)inamide-GDP = adenosylcob(III)alamin 5'-phosphate + GMP + H(+) [RHEA:23560]
  alpha-ribazole + adenosylcob(III)inamide-GDP = adenosylcob(III)alamin + GMP + H(+) [RHEA:16049]

Not placed at a step:
Other members. Genes: C1877_05525 (A0A369M1E9), cbiC (C1877_05575, A0A369M1H3), cobI (C1877_05510, A0A369M1S9), cobJ (C1877_05520, A0A369M2F1), cobK (C1877_05580, A0A369M2G1), cobD (C1877_05555, A0A369M3U9), cobM (C1877_05500, A0A369M3Y9), cobQ (C1877_05565, A0A369M402), C1877_05550 (A0A369M565)

Pathway: adenosylcobalamin biosynthesis (cofactor biosynthesis) in Gordonibacter pamelaeae.
